A KEGG organism pathway
Organism: Gottfriedia acidiceleris (Prokaryotes > Bacteria > Bacilli > Gottfriedia)
Derived from the reference map by orthology, which does not show that the pathway is active here.

Reactions:
- 2-Hydroxy-2,4-pentadienoate => 4-Hydroxy-2-oxopentanoate. 2-Hydroxy-2,4-pentadienoate + H2O <=> 4-Hydroxy-2-oxopentanoate (R02601, EC 4.2.1.80). Catalysed by 2-keto-4-pentenoate hydratase: MY490_08560.
- 4-Hydroxy-2-oxopentanoate => Acetaldehyde. Acetaldehyde + Pyruvate <=> 4-Hydroxy-2-oxopentanoate (R00750, EC 4.1.3.39). Catalysed by 4-hydroxy 2-oxovalerate aldolase: dmpG (MY490_08570), MY490_20825.
- Acetaldehyde <=> Acetyl-CoA. Acetaldehyde + CoA + NAD+ <=> Acetyl-CoA + NADH + H+ (R00228, EC 1.2.1.10). Catalysed by acetaldehyde dehydrogenase: MY490_08565.
- 2-(1,2-Epoxy-1,2-dihydrophenyl)acetyl-CoA <=> 2-Oxepin-2(3H)-ylideneacetyl-CoA (R09837, EC 5.3.3.18). Catalysed by 2-(1,2-epoxy-1,2-dihydrophenyl)acetyl-CoA isomerase: MY490_05130, MY490_12770.
- 3-Oxo-5,6-dehydrosuberyl-CoA => 5-Carboxy-2-pentenoyl-CoA. 3-Oxo-5,6-dehydrosuberyl-CoA + CoA <=> 5-Carboxy-2-pentenoyl-CoA + Acetyl-CoA (R09839, EC 2.3.1.223). Catalysed by 2-(1,2-epoxy-1,2-dihydrophenyl)acetyl-CoA isomerase: MY490_05130, MY490_12770.
- (3S)-3-Hydroxyadipyl-CoA => 3-Oxoadipyl-CoA. (3S)-3-Hydroxyadipyl-CoA + NAD+ <=> 3-Oxoadipyl-CoA + NADH + H+ (R06941, EC 1.1.1.157). Catalysed by 3-hydroxybutyryl-CoA dehydrogenase: MY490_05175.
- Phenylpyruvate <=> L-Phenylalanine. L-Phenylalanine + 2-Oxoglutarate <=> Phenylpyruvate + L-Glutamate (R00694, EC 2.6.1.1, 2.6.1.9). Catalysed by aspartate aminotransferase: MY490_09220; histidinol-phosphate aminotransferase: hisC (MY490_14195).
- Phenylpyruvate => 2-Hydroxyphenylacetate. Phenylpyruvate + Oxygen <=> 2-Hydroxyphenylacetate + CO2 (R01372, EC 1.13.11.27). Catalysed by 4-hydroxyphenylpyruvate dioxygenase: hppD (MY490_14215).
- D-Phenylalanine <=> Phenylpyruvate. D-Phenylalanine + 2-Oxoglutarate <=> Phenylpyruvate + D-Glutamate (R01582, EC 2.6.1.21). Catalysed by D-alanine transaminase: dat (MY490_04855).
- L-Phenylalanine => Phenylpyruvate. L-Phenylalanine + H2O + Oxygen <=> Phenylpyruvate + Ammonia + Hydrogen peroxide (R00689, EC 1.4.3.2). Catalysed by L-amino-acid oxidase: MY490_17690, MY490_19920.
- L-Phenylalanine => 2-Phenylacetamide. L-Phenylalanine + Oxygen <=> 2-Phenylacetamide + CO2 (R00698, EC 1.11.1.21). Catalysed by catalase-peroxidase: katG (MY490_15980).
- Phenethylamine <=> Phenylacetaldehyde. Phenethylamine + Oxygen + H2O <=> Phenylacetaldehyde + Ammonia + Hydrogen peroxide (R02613, EC 1.4.3.4). Catalysed by monoamine oxidase: MY490_04350, MY490_06105, MY490_17575, MY490_19065.
- L-Phenylalanine => L-Tyrosine. Tetrahydrobiopterin + L-Phenylalanine + Oxygen <=> Dihydrobiopterin + L-Tyrosine + H2O (R01795, EC 1.14.16.1). Catalysed by phenylalanine-4-hydroxylase: MY490_20420.

This pathway is Phenylalanine metabolism - Gottfriedia acidiceleris.
KEGG pathway gaj00360
Class: Metabolism > Amino acid metabolism
